Methane metabolism - Parvicella tangerina
KEGG pathway ptan00680
Organism: Parvicella tangerina (Prokaryotes > Bacteria > Bacteroidota > Parvicella)
Projected from a reference pathway through KEGG orthologs, so not all of it need apply to this organism.
Only part of this genome's gene assignments is listed here.
Class: Metabolism > Energy metabolism

Methane is metabolized principally by methanotrophs and methanogens in the global carbon cycle. Methanotrophs consume methane as the only source of carbon, while methanogens produce methane as a metabolic byproduct. Methylotrophs, which are microorganisms that can obtain energy for growth by oxidizing one-carbon compounds, such as methanol and methane, are situated between methanotrophs and methanogens. Methanogens can obtain energy for growth by converting a limited number of substrates to methane under anaerobic conditions. Three types of methanogenic pathways are known: CO2 to methane, methanol to methane, and acetate to methane. Methanogens use 2-mercaptoethanesulfonate (CoM; coenzyme M) as the terminal methyl carrier in methanogenesis and have four enzymes for CoM biosynthesis. Coenzyme B-Coenzyme M heterodisulfide reductase (Hdr), requiring for the final reaction steps of methanogenic pathway, is divided into two types: cytoplasmic HdrABC in most methanogens and membrane-bound HdrED in Methanosarcina species. In methanotrophs and methyltrophs methane is oxidized to form formaldehyde, which is at the diverging point for further oxidation to CO2 for energy source and assimilation for biosynthesis. There are three pathways that convert formaldehyde to C2 or C3 compounds: serine pathway, ribulose monophosphate pathway, and xylulose monophosphate pathway. The first two pathways are found in prokaryotes and the third is found in yeast. As a special case of methylotrophs, various amines can be used as carbon sources in trimethylamine metabolism.

Serine biosynthesis, glycerate-3P => serine (module M00020, partly present):
Step 1: 3-Phospho-D-glycerate => 3-Phosphonooxypyruvate. 3-Phospho-D-glycerate + NAD+ <=> 3-Phosphonooxypyruvate + NADH + H+ (R01513, EC 1.1.1.95). Catalysed by D-3-phosphoglycerate dehydrogenase / 2-oxoglutarate reductase: CRYO30217_00210, CRYO30217_02269.
Step 2: 3-Phosphonooxypyruvate => O-Phospho-L-serine. O-Phospho-L-serine + 2-Oxoglutarate <=> 3-Phosphonooxypyruvate + L-Glutamate (R04173, EC 2.6.1.52). Catalysed by phosphoserine aminotransferase: serC (CRYO30217_02268).
Step 3: O-Phospho-L-serine => L-Serine. Reaction R00582.

Further reactions:
  Glycine => L-Serine. 5,10-Methylenetetrahydrofolate + Glycine + H2O <=> Tetrahydrofolate + L-Serine (R00945, EC 2.1.2.1). Catalysed by glycine hydroxymethyltransferase: glyA (CRYO30217_01013).
  2-Phospho-D-glycerate <=> Phosphoenolpyruvate. 2-Phospho-D-glycerate <=> Phosphoenolpyruvate + H2O (R00658, EC 4.2.1.11). Catalysed by enolase 1/2/3: eno (CRYO30217_00884).
  Oxaloacetate => (S)-Malate. (S)-Malate + NAD+ <=> Oxaloacetate + NADH + H+ (R00342, EC 1.1.1.37). Catalysed by malate dehydrogenase: mdh (CRYO30217_00574).
  Acetate <=> Acetyl-CoA. ATP + Acetate + CoA <=> AMP + Diphosphate + Acetyl-CoA (R00235, EC 6.2.1.1). Catalysed by acetyl-CoA synthetase: acsA (CRYO30217_03454).
  Phosphoenolpyruvate => (2R)-O-Phospho-3-sulfolactate. (2R)-O-Phospho-3-sulfolactate <=> Sulfite + Phosphoenolpyruvate (R07476, EC 4.4.1.19). Catalysed by phosphosulfolactate synthase: yitD (CRYO30217_01774).
  (2R)-3-Sulfolactate => 3-Sulfopyruvate. (2R)-3-Sulfolactate + NAD+ <=> 3-Sulfopyruvate + NADH + H+ (R07136, EC 1.1.1.37). Catalysed by malate dehydrogenase: mdh.
  Glycerone phosphate <=> D-Fructose 1,6-bisphosphate. D-Fructose 1,6-bisphosphate <=> Glycerone phosphate + D-Glyceraldehyde 3-phosphate (R01068, EC 4.1.2.13). Catalysed by fructose-bisphosphate aldolase, class I: fbaB (CRYO30217_00667).
  D-Fructose 1,6-bisphosphate => D-Fructose 6-phosphate. D-Fructose 1,6-bisphosphate + H2O <=> D-Fructose 6-phosphate + Orthophosphate (R00762, EC 3.1.3.11). Catalysed by fructose-1,6-bisphosphatase I: fbp (CRYO30217_00049).
  D-Fructose 6-phosphate => D-Fructose 1,6-bisphosphate. ATP + D-Fructose 6-phosphate <=> ADP + D-Fructose 1,6-bisphosphate (R00756, EC 2.7.1.11). Catalysed by 6-phosphofructokinase 1: pfkA (CRYO30217_01128).
  L-Serine => 5,10-Methylenetetrahydromethanopterin. L-Serine + 5,6,7,8-Tetrahydromethanopterin <=> 5,10-Methylenetetrahydromethanopterin + Glycine + H2O (R09099, EC 2.1.2.1). Catalysed by glycine hydroxymethyltransferase: glyA.
  2-Phospho-D-glycerate <=> 3-Phospho-D-glycerate (R01518, EC 5.4.2.12). Catalysed by 2,3-bisphosphoglycerate-independent phosphoglycerate mutase: gpmI (CRYO30217_03506).
